Riboflavin biosynthesis in Pigmentiphaga kullae

Class: Cofactor biosynthesis. Proteins placed by automatic annotation (unreviewed entries).

Sub-pathway: 2-hydroxy-3-oxobutyl phosphate from D-ribulose 5-phosphate
Step 1 of 1: 3,4-dihydroxy-2-butanone-4-phosphate synthase (EC 4.1.99.12). Genes: ribB (EV675_5852, A0A4Q7N7B0), ribB (EV675_4273, A0A4Q7NF05)
  D-ribulose 5-phosphate = (2S)-2-hydroxy-3-oxobutyl phosphate + formate + H(+) [RHEA:18457]

Sub-pathway: 5-amino-6-(D-ribitylamino)uracil from GTP
Step 1 of 4: GTP cyclohydrolase II (EC 3.5.4.25). Genes: EV675_4299 (A0A4Q7NEV6)
  GTP + 4 H2O = 2,5-diamino-6-hydroxy-4-(5-phosphoribosylamino)-pyrimidine + formate + 2 phosphate + 3 H(+) [RHEA:23704]
Step 2 of 4: diaminohydroxyphosphoribosylaminopyrimidine deaminase (EC 3.5.4.26); 5-amino-6-(5-phosphoribosylamino)uracil reductase (EC 1.1.1.193). Genes: EV675_5837 (A0A4Q7N6U8)
  2,5-diamino-6-hydroxy-4-(5-phosphoribosylamino)-pyrimidine + H2O + H(+) = 5-amino-6-(5-phospho-D-ribosylamino)uracil + NH4(+) [RHEA:21868]
  5-amino-6-(5-phospho-D-ribitylamino)uracil + NADP(+) = 5-amino-6-(5-phospho-D-ribosylamino)uracil + NADPH + H(+) [RHEA:17845]

Sub-pathway: riboflavin from 2-hydroxy-3-oxobutyl phosphate and 5-amino-6-(D-ribitylamino)uracil
Step 1 of 2: 6,7-dimethyl-8-ribityllumazine synthase (EC 2.5.1.78). Genes: ribH (EV675_5853, A0A4Q7N6W5)
  (2S)-2-hydroxy-3-oxobutyl phosphate + 5-amino-6-(D-ribitylamino)uracil = 6,7-dimethyl-8-(1-D-ribityl)lumazine + phosphate + 2 H2O + H(+) [RHEA:26152]
